# Mismatch repair - Christiangramia fulva
KEGG pathway grs03430
Organism: Christiangramia fulva (Prokaryotes > Bacteria > Bacteroidota > Christiangramia)
Projected from a reference pathway through KEGG orthologs, so not all of it need apply to this organism.
Class: Genetic Information Processing > Replication and repair

[Genes]
C7S20_09140: DNA mismatch repair protein MutS [K03555]
C7S20_14545: DNA mismatch repair protein MutS [K07456]
C7S20_12125: DNA mismatch repair protein MutL [K03572]
C7S20_11315: ATP-dependent DNA helicase [K03657; EC 5.6.2.4]
recJ (C7S20_05285): single-stranded-DNA-specific exonuclease RecJ [K07462; EC 3.1.-.-]
C7S20_04080: single-stranded DNA-binding protein [K03111]
C7S20_02460: single-stranded DNA-binding protein [K03111]
C7S20_19055: single-stranded DNA-binding protein [K03111]
C7S20_15260: single-stranded DNA-binding protein [K03111]
C7S20_06830: single-stranded DNA-binding protein [K03111]
C7S20_07135: DNA polymerase III subunit alpha [K02337; EC 2.7.7.7]
C7S20_12885: DNA polymerase III subunit alpha [K02337; EC 2.7.7.7]
dnaN (C7S20_16670): DNA polymerase III subunit beta [K02338; EC 2.7.7.7]
C7S20_13205: DNA polymerase III, subunit gamma and tau [K02343; EC 2.7.7.7]
holA (C7S20_11345): DNA polymerase III subunit delta [K02340; EC 2.7.7.7]
C7S20_05945: DNA polymerase III subunit delta' [K02341; EC 2.7.7.7]
C7S20_00450: exonuclease [K02342; EC 2.7.7.7]
C7S20_11645: DNA polymerase III subunit epsilon [K02342; EC 2.7.7.7]
C7S20_16630: 3'-5' exonuclease [K02342; EC 2.7.7.7]
C7S20_16925: DNA polymerase III subunit epsilon [K02342; EC 2.7.7.7]
C7S20_00545: DNA ligase (NAD(+)) LigA [K01972; EC 6.5.1.2]
